Organism: Schleiferilactobacillus perolens DSM 12744. Proteins placed by automatic annotation (unreviewed entries).

Sub-pathway: NH(3) and pyruvate from L-alanine
Step 1 of 1: alanine dehydrogenase (EC 1.4.1.1). Genes: FD09_GL002179 (A0A0R1MYZ9)
  L-alanine + NAD(+) + H2O = pyruvate + NH4(+) + NADH + H(+) [RHEA:18405]

Pathway: L-alanine degradation via dehydrogenase pathway (amino-acid degradation) in Schleiferilactobacillus perolens DSM 12744.
